Biotin biosynthesis in Chondrinema litorale WSW3-B12

Genome GCF_026250525.1 (Bacteroidota); 3 of 8 orthologous groups present.

- UbiE, Ubiquinone/menaquinone biosynthesis C-methylase UbiE/MenG (COG2226): OQ292_RS03820 (WP_284684722.1, 296 aa), OQ292_RS09890 (WP_284685897.1, 232 aa), OQ292_RS11825 (WP_284682340.1, 240 aa), OQ292_RS22115 (WP_284686516.1, 284 aa), OQ292_RS23415 (WP_284686810.1, 251 aa), OQ292_RS24650 (WP_284686650.1, 236 aa), OQ292_RS24670 (WP_284686654.1, 211 aa), OQ292_RS27935 (WP_284687382.1, 245 aa), OQ292_RS28790 (WP_284687764.1, 266 aa), OQ292_RS30180 (WP_284687837.1, 236 aa), OQ292_RS33130 (WP_284688567.1, 219 aa), OQ292_RS35255 (WP_284688964.1, 221 aa), OQ292_RS36085 (WP_284689127.1, 217 aa), OQ292_RS36525 (WP_284689219.1, 240 aa)
- BioF, 7-keto-8-aminopelargonate synthetase (COG0156; EC 2.3.1.47): OQ292_RS00430 (WP_284684069.1, 415 aa)
  6-carboxyhexanoyl-[ACP] + L-alanine + H(+) = (8S)-8-amino-7-oxononanoate + holo-[ACP] + CO2
- BirA2, Biotin-protein ligase (COG0340; EC 6.3.4.15): OQ292_RS12190 (WP_284682406.1, 259 aa)
  biotin + L-lysyl-[protein] + ATP = N(6)-biotinyl-L-lysyl-[protein] + AMP + diphosphate + H(+)
Not found in this genome: CypX (COG2124), BioW (COG1424), BioA (COG0161), BioD (COG0132), BioB (COG0502)
